# Nutrient uptake > transition metal homeostasis > uptake systems > reduction-based strategy

Organism: Chenopodium quinoa
Source: MapMan bin assignment (MapMan store resource 546)

Nutrient uptake > transition metal homeostasis > uptake systems > reduction-based strategy > metal ion-chelate reductase (FRO) (9):
aur62022598-ra, aur62032510-ra, aur62008153-ra, aur62004392-ra, aur62031408-ra, aur62031405-ra, aur62042817-ra, aur62021134-ra, aur62028734-ra

Nutrient uptake > transition metal homeostasis > uptake systems > reduction-based strategy > regulatory ubiquitin ligase targeted to IRT1 (IDF1) (2):
- aur62039970-ra
- aur62040280-ra

Identifier: 25.4.1.1
Parent bin: Nutrient uptake > transition metal homeostasis > uptake systems
Child terms with annotated genes: Nutrient uptake > transition metal homeostasis > uptake systems > reduction-based strategy > metal ion-chelate reductase (FRO) (9); Nutrient uptake > transition metal homeostasis > uptake systems > reduction-based strategy > regulatory ubiquitin ligase targeted to IRT1 (IDF1) (2)
